Organism: Olea europaea var. sylvestris
Source: Oeuropaea_sylvestrisCyc enzyme list, placed on PMN pathways by enzyme name (computationally predicted pathway/genome database)

Steps:
1. (2S)-naringenin + dioxygen + NADPH => apigenin + NADP+ + 2 H2O (EC 1.14.13)
   enzyme: apigenin synthase, encoded by Oeu048768.1, Oeu045359.1
2. S-adenosyl-L-methionine + apigenin => S-adenosyl-L-homocysteine + genkwanin (EC 2.1.1)
   no enzyme is linked to this step in the database
3. genkwanin + dioxygen + NADPH + H+ => scutellarein 7-methyl ether + H2O + NADP+ (EC 1.14.13)
   enzyme: genkwanin 6-hydroxylase, encoded by Oeu015617.1, Oeu042234.1, Oeu009581.1, Oeu032659.1, Oeu015622.1, Oeu015625.1, Oeu015626.1
4. S-adenosyl-L-methionine + scutellarein 7-methyl ether => cirsimaritin + S-adenosyl-L-homocysteine + H+ (EC 2.1.1)
   no enzyme is linked to this step in the database
5. S-adenosyl-L-methionine + cirsimaritin => salvigenin + S-adenosyl-L-homocysteine + H+ (EC 2.1.1)
   no enzyme is linked to this step in the database
6. S-adenosyl-L-methionine + scutellarein 7-methyl ether => ladanein + S-adenosyl-L-homocysteine + H+ (EC 2.1.1)
   no enzyme is linked to this step in the database
   follows step 3
7. S-adenosyl-L-methionine + genkwanin => H+ + apigenin-7,4'-dimethyl ether + S-adenosyl-L-homocysteine (EC 2.1.1)
   no enzyme is linked to this step in the database
   follows step 2
8. apigenin-7,4'-dimethyl ether + dioxygen + NADPH + H+ => ladanein + H2O + NADP+ (EC 1.14.13)
   enzyme: apigenin-7,4'-dimethyl ether 6-hydroxylase, encoded by Oeu015617.1, Oeu042234.1, Oeu009581.1, Oeu032659.1, Oeu015622.1, Oeu015625.1, Oeu015626.1
9. S-adenosyl-L-methionine + ladanein => H+ + salvigenin + S-adenosyl-L-homocysteine (EC 2.1.1)
   no enzyme is linked to this step in the database
   follows step 6, 7

Genes (9): Oeu048768.1, Oeu045359.1, Oeu015617.1, Oeu042234.1, Oeu009581.1, Oeu032659.1, Oeu015622.1, Oeu015625.1, Oeu015626.1

This is the pathway salvigenin biosynthesis

Identifier: PWY-7325
Pathway class: Flavone Biosynthesis
Linked pathways: naringenin -> flavonoid biosynthesis
Evidence in the reference record: computational

Summary (from the reference record of this pathway):
Salvigenin is a flavonoid found in sweet basil (Ocimum basilicum) and numerous other plant species [PMID 20804824, 21893325, 22923679]. Flavonoids are found throughout the plant kingdom where they play diverse and important physiological roles [PMID 21880658]. Many of these structurally diverse compounds also have an impact on human health and the enzymes involved in their production are attractive candidates for metabolic engineering [PMID 21732240]. Notably, salvigenin has neuroprotective effects, likely due to its antioxidant activity [PMID 22899171]. Flavone metabolism in basil appears to occur in complex manner. While apigenin appears to be a general precursor of this pathway multiple routes with varying orders of hydroxylation and methylation seem to be involved in the production of salvigenin [PMID 23184958]. A similar pattern is found in the downstream nevadensin biosynthesis pathway [PMID 23747095]. Both of these pathways take place in the peltate trichomes on basil leaves [PMID 23184958]. The pathway has been delineated based on the experimental approach of integrating biochemical, metabolic and transcript data which provide insights into substrate preferences for the various O-methyltransferases and metabolite fluxes within the metabolic network of salvigenin biosynthesis. The occurrence and availability of accumulating intermediates (genkwanin, apigenin-7,4'-dimethyl ether, ladanein, cirsimaritin and salvigenin) and key compounds such as apigenin and scutellarein 7-methyl ether obtained from metabolite profiles in connection with substrate affinities of 7-O (FOMT1+2), 6-O (FOMT4+6), and 4'-O-methyltransferases (FOMT3+5) directs the order of the metabolite decoration with methyl and hydroxyl groups in this pathway and indicates the most favorable biosynthetic route [PMID 22923679].
